# Systemic lupus erythematosus - Lutra lutra (Eurasian river otter)
KEGG pathway llv05322
Organism: Lutra lutra (Eurasian river otter) (Eukaryotes > Animals > Mammals > Carnivora)
Derived from the reference map by orthology, which does not show that the pathway is active here.
Class: Human Diseases > Immune disease

Interactions and regulation (reference wiring, genes placed by orthology):
  Key: -> activation, -| inhibition, => induced expression, =| repressed expression, --- binding, -+- dissociation, ..> indirect effect, -/- lost interaction, ... state change.
  the complex of C1S + C1QA/C1QB/C1QC + C1R -> the complex of 125101520 [C4] + C2
  the complex of 125101520 [C4] + C2 -> C3
  CD80/CD86 -> CD28
  CD40LG -> CD40

Genes:
  125104802: cathepsin G-like [K01319; EC 3.4.21.20]
  125087398: neutrophil elastase-like [K01327; EC 3.4.21.37]
  C1R (125106219): complement C1r subcomponent [K01330; EC 3.4.21.41]
  C1S (125106220): complement C1s subcomponent-like [K01331; EC 3.4.21.42]
  C2 (125101523): LOW QUALITY PROTEIN: complement C2-like [K01332; EC 3.4.21.43]
  TNF (125103142): tumor necrosis factor isoform X1 [K03156]
  CD40 (125109530): tumor necrosis factor receptor superfamily member 5-like isoform X1 [K03160]
  CD40LG (125092458): CD40 ligand isoform X1 [K03161]
  C1QA (125099089): complement C1q subcomponent subunit A-like [K03986]
  C1QB (125098971): complement C1q subcomponent subunit B-like [K03987]
  C1QC (125099038): complement C1q subcomponent subunit C-like [K03988]
  125101520: complement C4-A-like [K03989]
  C3 (125086252): complement C3-like isoform X1 [K03990]
  C5 (125083237): complement component 5 [K03994]
  C6 (125100733): complement component 6 [K03995]
  C7 (125100097): complement component 7 [K03996]
  C8A (125099083): complement component 8 subunit alpha [K03997]
  C8B (125099065): complement component 8 subunit beta [K03998]
  C8G (125083614): complement component 8 subunit gamma [K03999]
  C9 (125100734): complement component 9 [K04000]
  IFNG (125107054): interferon gamma [K04687]
  GRIN2A (125090978): glutamate receptor ionotropic, NMDA 2A [K05209]
  GRIN2B (125107946): glutamate receptor ionotropic, NMDA 2B [K05210]
  CD80 (125097777): T-lymphocyte activation antigen CD80-like [K05412]
  CD86 (125103669): T-lymphocyte activation antigen CD86-like isoform X1 [K05413]
  IL10 (125086446): interleukin-10 [K05443]
  ACTN4 (125088625): alpha-actinin-4 isoform X1 [K05699]
  ACTN1 (125104302): alpha-actinin-1 isoform X1 [K05699]
  125086328: low affinity immunoglobulin gamma Fc region receptor III-A [K06463]
  CD28 (125096335): T-cell-specific surface glycoprotein CD28 isoform X1 [K06470]
  FCGR1A (125099196): high affinity immunoglobulin gamma Fc receptor I-like isoform X1 [K06498]
  125101704: HLA class II histocompatibility antigen, DQ alpha 2 chain-like isoform X1 [K06752]
  125101705: HLA class II histocompatibility antigen, DQ beta 1 chain-like isoform X1 [K06752]
  125101706: SLA class II histocompatibility antigen, DQ haplotype D alpha chain-like isoform X1 [K06752]
  125102650: HLA class II histocompatibility antigen, DM beta chain-like isoform X1 [K06752]
  125102651: HLA class II histocompatibility antigen, DM alpha chain-like [K06752]
  125103079: LOW QUALITY PROTEIN: HLA class II histocompatibility antigen, DP beta 1 chain-like [K06752]
  125103096: HLA class II histocompatibility antigen, DO alpha chain-like [K06752]
  125103134: RLA class II histocompatibility antigen, DP alpha-1 chain-like [K06752]
  125103156: DLA class II histocompatibility antigen, DR-1 beta chain [K06752]
  125103158: HLA class II histocompatibility antigen, DR alpha chain [K06752]
  125103275: HLA class II histocompatibility antigen, DO beta chain-like [K06752]
  TRIM21 (125079440): E3 ubiquitin-protein ligase TRIM21-like [K10651; EC 2.3.2.27]
  SNRPB (125109405): small nuclear ribonucleoprotein-associated protein B [K11086]
  SNRPD1 (125082665): small nuclear ribonucleoprotein Sm D1 [K11087]
  SNRPD3 (125082659): small nuclear ribonucleoprotein Sm D3 [K11088]
  RO60 (125085693): 60 kDa SS-A/Ro ribonucleoprotein [K11089]
  125109487: LOW QUALITY PROTEIN: lupus La protein homolog [K11090]
  125081033: histone H2A.V [K11251]
  125084806: core histone macro-H2A.2 [K11251]
  125091565: histone H2A-Bbd type 2\/3-like [K11251]
  125091946: LOW QUALITY PROTEIN: histone H2A-Bbd type 1-like [K11251]
  125091951: histone H2A-Bbd type 2\/3-like [K11251]
  125091976: histone H2A-Bbd type 1-like [K11251]
  125092277: histone H2A-Bbd type 2\/3-like [K11251]
  125093216: histone H2A.Z [K11251]
  125097597: histone H2A type 2-A [K11251]
  125097598: histone H2A type 2-B [K11251]
  125097599: histone H2A type 2-C [K11251]
  125099795: core histone macro-H2A.1 isoform X1 [K11251]
  125102031: histone H2A type 1-H isoform X1 [K11251]
  125102042: histone H2A type 1-H-like isoform X1 [K11251]
  125102043: histone H2A type 1-B isoform X1 [K11251]
  125102044: histone H2A type 1-D [K11251]
  125102045: histone H2A type 1-B [K11251]
  125102046: histone H2A type 1-B [K11251]
  125102047: histone H2A type 1-B [K11251]
  125102048: histone H2A type 1-E [K11251]
  125102049: histone H2A type 1-B [K11251]
  125102050: histone H2A type 1-H-like [K11251]
  125102051: histone H2A type 1-H [K11251]
  125102076: histone H2A type 1-B [K11251]
  125107734: histone H2A.J [K11251]
  125110280: histone H2AX [K11251]
  125081045: histone H2B type 2-K1-like [K11252]
  125092309: late histone H2B.L4-like [K11252]
  125093870: histone H2B type 2-K1-like [K11252]
  125097600: histone H2B type 2-E [K11252]
  125097601: histone H2B type 2-E [K11252]
  125099197: histone H2B type 2-F isoform X1 [K11252]
  125099199: histone H2B type 2-E [K11252]
  125100203: histone H2B type 3-B [K11252]
  125100899: histone H2B subacrosomal variant-like [K11252]
  125102032: histone H2B type 1-K-like [K11252]
  125102052: histone H2B type 1-A-like [K11252]
  125102053: histone H2B type 1-A [K11252]
  125102054: histone H2B type 1-C\/E\/F\/G\/I [K11252]
  125102055: histone H2B type 1-M isoform X1 [K11252]
  125102056: histone H2B type 1-K [K11252]
  125102057: histone H2B type 1-M isoform X1 [K11252]
  125102058: histone H2B type 1-K [K11252]
  125102059: histone H2B type 1-C\/E\/F\/G\/I-like [K11252]
  125102060: histone H2B type 1-C\/E\/F\/G\/I [K11252]
  125102061: histone H2B type 1-C\/E\/F\/G\/I [K11252]
  125102062: histone H2B type 1-C\/E\/F\/G\/I [K11252]
  125102063: histone H2B type 1-C\/E\/F\/G\/I [K11252]
  125102064: histone H2B type 1-C\/E\/F\/G\/I [K11252]
  125102065: histone H2B type 1-K [K11252]
  125102584: histone H2B type 1-M-like [K11252]
  125106773: histone H2B type 2-K1-like [K11252]
  125085909: histone H3.3A [K11253]
  125087183: histone H3.3A [K11253]
  125097329: histone H3.v1-like [K11253]
  125097602: histone H3 [K11253]
  H3-4 (125100949): histone H3.1-like [K11253]
  125102038: histone H3.1 [K11253]
  125102039: histone H3.1 [K11253]
  125102040: histone H3.1 [K11253]
  125102594: histone H3.3-like [K11253]
  125099200: histone H4 [K11254]
  125102068: histone H4 [K11254]
  125102069: histone H4 [K11254]
  125102070: histone H4 [K11254]
  125102071: histone H4 [K11254]
  125102072: histone H4 [K11254]
  125102073: histone H4 [K11254]
  125102077: histone H4 [K11254]
  125107735: histone H4 [K11254]
